EMBL GEMs Gloeomargarita lithophora Alchichica D10: Folate Metabolism
Organism: Gloeomargarita lithophora Alchichica D10
11 reactions and 9 genes.
The model file names no subsystems; reactions are grouped by the subsystem or pathway that their identifiers have in BiGG, VMH, KEGG or MetaCyc, so a group may be only a fragment of its pathway.

- Glycolaldehyde + H2O + NAD+ -> Glycolate + 2 H+ + NADH in the cytosol. Glycolaldehyde dehydrogenase (EC 1.2.1.21), no gene assigned.
- ATP + 2 Amino 4 hydroxy 6 hydroxymethyl 7 8 dihydropteridine -> AMP + H+ + 2 Amino 4 hydroxy 6 hydroxymethyl 7 8 dihydropteridine diphosphate in the cytosol. 2-amino-4-hydroxy-6-hydroxymethyldihydropteridine diphosphokinase, encoded by WP_071455436.1.
- 4-Aminobenzoate + 2 Amino 4 hydroxy 6 hydroxymethyl 7 8 dihydropteridine diphosphate -> Dihydropteroate + Diphosphate in the cytosol. Dihydropteroate synthase (EC 2.5.1.15), encoded by WP_071455436.1.
- 5-Formyltetrahydrofolate + H+ -> H2O + 5,10-Methenyltetrahydrofolate in the cytosol. Aminomethyltransferase (EC 2.1.2.10), encoded by WP_071455906.1 or WP_084111799.1.
- H2O + 5,10-Methenyltetrahydrofolate <-> 10-Formyltetrahydrofolate + H+ in the cytosol. Methenyltetrahydrofolate cyclohydrolase (EC 3.5.4.9), encoded by WP_071453635.1.
- 10-Formyltetrahydrofolate + H2O -> Formate + H+ + 5,6,7,8-Tetrahydrofolate in the cytosol. Formyltetrahydrofolate deformylase (EC 3.5.1.10), encoded by WP_071453908.1.
- Glycine + NAD+ + 5,6,7,8-Tetrahydrofolate -> CO2 + 5,10-Methylenetetrahydrofolate + NADH + Ammonium in the cytosol. Glycine Cleavage System (EC 2.1.2.10), encoded by WP_071455476.1 or (WP_071454672.1 and WP_071455476.1 and WP_071455853.1 and WP_071455906.1).
- 5,10-Methylenetetrahydrofolate + NADP+ <-> 5,10-Methenyltetrahydrofolate + NADPH in the cytosol. Methylenetetrahydrofolate dehydrogenase (NADP) (EC 1.5.1.5), encoded by WP_071453635.1.
- H2O + 5,10-Methenyltetrahydrofolate -> 5-Formyltetrahydrofolate + H+ in the cytosol. Tetrahydrofolate aminomethyltransferase (EC 2.1.2.10), no gene assigned.
- 5-Formyltetrahydrofolate + ATP -> ADP + 5,10-Methenyltetrahydrofolate + Phosphate in the cytosol. 5 formethyltetrahydrofolate cyclo ligase (EC 6.3.3.2), encoded by WP_084111799.1.
- 2 H+ + 5,10-Methylenetetrahydrofolate + NADPH -> 5-Methyltetrahydrofolate + NADP+ in the cytosol. 5 10 methylenetetrahydrofolatereductase  NADPH (EC 1.5.1.20), encoded by WP_071455343.1.